Organism: Allium sativum
Source: MapMan bin assignment (PLAZA 5.0)

Genes assigned to this bin (9):
Asa6G03611, Asa7G00227, Asa1G04775, Asa7G02564, Asa7G06194, Asa4G02256, Asa7G06199, Asa1G00717, Asa1G03755

MapMan bin: Nucleotide metabolism > purines > ribonucleotide (RN) anabolism > aminoimidazole RN synthase
Identifier: 6.1.1.5
Parent bin: Nucleotide metabolism > purines > ribonucleotide (RN) anabolism
